Organism: Neisseria elongata subsp. glycolytica ATCC 29315. Proteins placed by automatic annotation (unreviewed entries).

Sub-pathway: 1-deoxy-D-xylulose 5-phosphate from D-glyceraldehyde 3-phosphate and pyruvate
Step 1 of 1: 1-deoxy-D-xylulose-5-phosphate synthase (EC 2.2.1.7). Genes: dxs (NELON_00140, A0A0B5CJE3)
  D-glyceraldehyde 3-phosphate + pyruvate + H(+) = 1-deoxy-D-xylulose 5-phosphate + CO2 [RHEA:12605]

Pathway: 1-deoxy-D-xylulose 5-phosphate biosynthesis (metabolic intermediate biosynthesis) in Neisseria elongata subsp. glycolytica ATCC 29315.
